Nicotinate and nicotinamide metabolism - Deinococcus radiophilus
KEGG pathway drd00760
Organism: Deinococcus radiophilus (Prokaryotes > Bacteria > Deinococcota > Deinococcus)
Derived from the reference map by orthology, which does not show that the pathway is active here.
Class: Metabolism > Metabolism of cofactors and vitamins

## NAD biosynthesis, aspartate => quinolinate => NAD (module M00115, partly present)
(1) L-Aspartate => Iminoaspartate. L-Aspartate + Oxygen <=> Iminoaspartate + Hydrogen peroxide (R00481, EC 1.4.3.16). Catalysed by L-aspartate oxidase: LMT64_09670.
(2) Iminoaspartate => Quinolinate. Quinolinate + 2 H2O + Orthophosphate <=> Iminoaspartate + Glycerone phosphate (R04292, EC 2.5.1.72). Catalysed by quinolinate synthase: nadA (LMT64_09660).
(3) Quinolinate => Nicotinate D-ribonucleotide. Nicotinate D-ribonucleotide + Diphosphate + CO2 <=> Quinolinate + 5-Phospho-alpha-D-ribose 1-diphosphate (R03348, EC 2.4.2.19). Catalysed by nicotinate-nucleotide pyrophosphorylase (carboxylating): nadC (LMT64_09665).
(4) Nicotinate D-ribonucleotide <=> Deamino-NAD+. Reaction R03005. No gene is listed for this step.
(5) Deamino-NAD+ => NAD+. ATP + Deamino-NAD+ + Ammonia <=> AMP + Diphosphate + NAD+ (R00189, EC 6.3.1.5). Catalysed by NAD+ synthase: nadE (LMT64_10375).

## Further reactions
* Succinate semialdehyde => Succinate. Succinate semialdehyde + NAD+ + H2O <=> Succinate + NADH + H+ (R00713, EC 1.2.1.16). Catalysed by succinate-semialdehyde dehydrogenase / glutarate-semialdehyde dehydrogenase: LMT64_11505.
* Succinate semialdehyde => Succinate. Succinate semialdehyde + NADP+ + H2O <=> Succinate + NADPH + H+ (R00714, EC 1.2.1.16, 1.2.1.79). Catalysed by succinate-semialdehyde dehydrogenase / glutarate-semialdehyde dehydrogenase: LMT64_11505.
* Nicotinate D-ribonucleotide <=> Nicotinate. Nicotinate D-ribonucleotide + Diphosphate + ADP + Orthophosphate <=> Nicotinate + 5-Phospho-alpha-D-ribose 1-diphosphate + ATP + H2O + H+ (R01724, EC 6.3.4.21). Catalysed by nicotinate phosphoribosyltransferase: LMT64_03340.
* Nicotinate D-ribonucleotide => Nicotinate D-ribonucleoside. Nicotinate D-ribonucleotide + H2O <=> Nicotinate D-ribonucleoside + Orthophosphate (R03346, EC 3.1.3.5). Catalysed by 5'-nucleotidase: LMT64_13815; 5'/3'-nucleotidase: surE (LMT64_00990).
* Nicotinate D-ribonucleoside <=> Nicotinate. Nicotinate D-ribonucleoside + Orthophosphate <=> Nicotinate + alpha-D-Ribose 1-phosphate + H+ (R02295, EC 2.4.2.1). Catalysed by purine-nucleoside phosphorylase: deoD (LMT64_05520).
* Deamino-NAD+ => Nicotinate D-ribonucleotide. Deamino-NAD+ + H2O <=> AMP + Nicotinate D-ribonucleotide (R03004, EC 3.6.1.22). Catalysed by NAD+ diphosphatase: nudC (LMT64_11310).
* NAD+ => Nicotinamide D-ribonucleotide. NAD+ + H2O <=> AMP + Nicotinamide D-ribonucleotide (R00103, EC 3.6.1.22). Catalysed by NAD+ diphosphatase: nudC.
* NAD+ => Nicotinamide. NAD+ + Histone N6-acetyl-L-lysine + H2O <=> Nicotinamide + Histone-L-lysine + O-Acetyl-ADP-ribose + H+ (R10633, EC 2.3.1.286). Catalysed by NAD-dependent protein deacetylase/lipoamidase: LMT64_05420.
* NAD+ => Nicotinamide. NAD+ + Protein N6-acetyl-L-lysine + H2O <=> Nicotinamide + Protein lysine + O-Acetyl-ADP-ribose + H+ (R10634, EC 2.3.1.286). Catalysed by NAD-dependent protein deacetylase/lipoamidase: LMT64_05420.
* Nicotinamide D-ribonucleotide => Nicotinamide-beta-riboside. Nicotinamide D-ribonucleotide + H2O <=> Nicotinamide-beta-riboside + Orthophosphate (R02323, EC 3.1.3.5). Catalysed by 5'-nucleotidase: LMT64_13815; 5'/3'-nucleotidase: surE.
* Nicotinamide-beta-riboside <=> Nicotinamide. Nicotinamide-beta-riboside + Orthophosphate <=> Nicotinamide + alpha-D-Ribose 1-phosphate (R02294, EC 2.4.2.1). Catalysed by purine-nucleoside phosphorylase: deoD.
